Organism: Chenopodium quinoa
Source: MapMan bin assignment (MapMan store resource 546)

Genes assigned to this bin (3):
- aur62025543-ra
- aur62043801-ra
- aur62043534-ra

MapMan bin: Protein homeostasis > ubiquitin-proteasome system > N-degron pathways > Pro/N-degron pathway > GID ubiquitination complex > component GID9
Identifier: 19.2.1.3.1.9
Parent bin: Protein homeostasis > ubiquitin-proteasome system > N-degron pathways > Pro/N-degron pathway > GID ubiquitination complex
